EMBL GEMs Bacillus hemicellulosilyticus JCM 9152: Transport, Outer Membrane Porin
Organism: Bacillus hemicellulosilyticus JCM 9152
67 reactions and 3 genes.
The model file names no subsystems; reactions are grouped by the subsystem or pathway that their identifiers have in BiGG, VMH, KEGG or MetaCyc, so a group may be only a fragment of its pathway.

reaction | equation | compartment | EC | gene rule | PMID
23CAMPtex: 23cAMP transport via diffusion (extracellular to periplasm) | 2',3'-Cyclic AMP [extracellular space] <-> 2',3'-Cyclic AMP [periplasm] | several | - | - | -
23CCMPtex: 23cCMP transport via diffusion (extracellular to periplasm) | 2',3'-Cyclic CMP [extracellular space] <-> 2',3'-Cyclic CMP [periplasm] | several | - | - | -
23CGMPtex: 23cGMP transport via diffusion (extracellular to periplasm) | 2',3'-Cyclic GMP [extracellular space] <-> 2',3'-Cyclic GMP [periplasm] | several | - | - | -
23CUMPtex: 23cUMP transport via diffusion (extracellular to periplasm) | 2',3'-Cyclic UMP [extracellular space] <-> 2',3'-Cyclic UMP [periplasm] | several | - | - | -
3PEPTtex: LalaDgluMdap (tripeptide) transport via diffusion (extracellular to periplasm) | L-alanine-D-glutamate-meso-2,6-diaminoheptanedioate [extracellular space] <-> L-alanine-D-glutamate-meso-2,6-diaminoheptanedioate [periplasm] | several | - | - | -
ACGAtex: N-Acetyl-D-glucosamine transport via diffusion (extracellular to periplasm) | N-Acetyl-D-glucosamine [extracellular space] <-> N-Acetyl-D-glucosamine [periplasm] | several | - | - | -
ACtex: Acetate transport via diffusion (extracellular to periplasm) | Acetate [extracellular space] <-> Acetate [periplasm] | several | - | WP_035346707.1 | -
AGMtex: Agmatine transport via diffusion (extracellular to periplasm) | Agmatine [extracellular space] <-> Agmatine [periplasm] | several | - | - | -
ANHGMtex: GlcNAc-anhMurNAc transport via diffusion (extracellular to periplasm) | N-Acetyl-D-glucosamine(anhydrous)N-Acetylmuramic acid [extracellular space] <-> N-Acetyl-D-glucosamine(anhydrous)N-Acetylmuramic acid [periplasm] | several | - | - | -
ASNtex: L-asparagine transport via diffusion (extracellular to periplasm) | L-Asparagine [extracellular space] <-> L-Asparagine [periplasm] | several | - | - | -
BUTSO3tex: Butanesulfonate transport via diffusion (extracellular to periplasm) | Butanesulfonate [extracellular space] <-> Butanesulfonate [periplasm] | several | - | WP_035346707.1 | -
BUTtex: Butyrate transport via diffusion (extracellular to periplasm) | Butyrate (n-C4:0) [extracellular space] <-> Butyrate (n-C4:0) [periplasm] | several | - | WP_035346707.1 | -
CA2tex: Calcium (Ca+2) transport via diffusion (extracellular to periplasm) | Calcium [extracellular space] <-> Calcium [periplasm] | several | 3.6.3.8 | WP_035346707.1 | -
CD2tex: Cadmium (Cd+2) transport via diffusion (extracellular to periplasm) | Cadmium [extracellular space] <-> Cadmium [periplasm] | several | - | WP_035346707.1 | -
CLtex: Chloride (Cl-1) transport via diffusion (extracellular to periplasm) | Chloride [extracellular space] <-> Chloride [periplasm] | several | - | WP_035346707.1 | -
CO2tex: CO2 transport via diffusion (extracellular to periplasm) | CO2 [extracellular space] <-> CO2 [periplasm] | several | - | WP_035346707.1 | -
COBALT2tex: Cobalt (Co+2) transport via diffusion (extracellular to periplasm) | Co2+ [extracellular space] <-> Co2+ [periplasm] | several | - | WP_035346707.1 | -
CSNtex: Cytosine transport via diffusion (extracellular to periplasm) | Cytosine [extracellular space] <-> Cytosine [periplasm] | several | - | - | -
CU2tex: Copper (Cu+2) transport via diffusion (extracellular to periplasm) | Cu2+ [extracellular space] <-> Cu2+ [periplasm] | several | - | WP_035346707.1 | -
CUtex: Copper (Cu+1) transport via diffusion (extracellular to periplasm) | Cu+ [extracellular space] <-> Cu+ [periplasm] | several | - | WP_035346707.1 | -
CYStex: L-cysteine transport via diffusion (extracellular to periplasm) | L-Cysteine [extracellular space] <-> L-Cysteine [periplasm] | several | - | - | -
DARBtex: D-arabinose transport via diffusion (extracellular to periplasm) | D Arabinose [extracellular space] <-> D Arabinose [periplasm] | several | - | WP_035339805.1 or WP_035347642.1 | -
ETOHtex: Ethanol transport via diffusion (extracellular to periplasm) | Ethanol [extracellular space] <-> Ethanol [periplasm] | several | - | WP_035346707.1 | -
FE2tex: Iron (II) transport via diffusion (extracellular to periplasm) | Fe2+ [extracellular space] <-> Fe2+ [periplasm] | several | - | WP_035346707.1 | -
FE3tex: Iron (III) transport via diffusion (extracellular to periplasm) | Fe3+ [extracellular space] <-> Fe3+ [periplasm] | several | - | WP_035346707.1 | -
FORtex: Formate transport via diffusion (extracellular to periplasm) | Formate [extracellular space] <-> Formate [periplasm] | several | - | WP_035346707.1 | -
FRUtex: D-fructose transport via diffusion (extracellular to periplasm) | D-Fructose [extracellular space] <-> D-Fructose [periplasm] | several | - | - | -
FUMtex: Fumarate transport via diffusion (extracellular to periplasm) | Fumarate [extracellular space] <-> Fumarate [periplasm] | several | - | - | -
G3PCtex: Glycero-3-phosphocholine transport via diffusion (extracellular to periplasm) | Sn-Glycero-3-phosphocholine [extracellular space] <-> Sn-Glycero-3-phosphocholine [periplasm] | several | - | - | -
G3PGtex: Glycerophoglycerol transport via diffusion (extracellular to periplasm) | Glycerophosphoglycerol [extracellular space] <-> Glycerophosphoglycerol [periplasm] | several | - | - | -
G3PItex: Glycero-3-phospho-1-inositol transport via diffusion (extracellular to periplasm) | Sn-Glycero-3-phospho-1-inositol [extracellular space] <-> Sn-Glycero-3-phospho-1-inositol [periplasm] | several | - | - | -
G3PStex: Glycerophosphserine transport via diffusion (extracellular to periplasm) | Glycerophosphoserine [extracellular space] <-> Glycerophosphoserine [periplasm] | several | - | - | -
GALURtex: D-galacturonate transport via diffusion (extracellular to periplasm) | D-Galacturonate [extracellular space] <-> D-Galacturonate [periplasm] | several | - | WP_035346707.1 | -
GLCURtex: D-glucuronat transport via diffusion (extracellular to periplasm) | D-Glucuronate [extracellular space] <-> D-Glucuronate [periplasm] | several | - | WP_035346707.1 | -
GLNtex: L-glutamine transport via diffusion (extracellular to periplasm) | L-Glutamine [extracellular space] <-> L-Glutamine [periplasm] | several | - | - | -
GLYCtex: Glycerol transport via diffusion (extracellular to periplasm) | Glycerol [extracellular space] <-> Glycerol [periplasm] | several | - | WP_035346707.1 | -
H2Otex: H2O transport via diffusion (extracellular to periplasm) | H2O [extracellular space] <-> H2O [periplasm] | several | - | WP_035346707.1 (can also be spontaneous) | -
H2Stex: H2s transport via diffusion (extracellular to periplasm) | Hydrogen sulfide [extracellular space] <-> Hydrogen sulfide [periplasm] | several | - | - | -
H2tex: Hydrogen transport via diffusion (extracellular to periplasm) | H2 [extracellular space] <-> H2 [periplasm] | several | - | WP_035346707.1 | -
Htex: Proton transport via diffusion (extracellular to periplasm) | H+ [extracellular space] <-> H+ [periplasm] | several | - | WP_035346707.1 | -
HYXNtex: Hypoxanthine transport via diffusion (extracellular to periplasm) | Hypoxanthine [extracellular space] <-> Hypoxanthine [periplasm] | several | - | WP_035346707.1 | -
ILEtex: L-isoleucine transport via diffusion (extracellular to periplasm) | L-Isoleucine [extracellular space] <-> L-Isoleucine [periplasm] | several | - | WP_035346707.1 | -
Ktex: Potassium transport via diffusion (extracellular to periplasm) | Potassium [extracellular space] <-> Potassium [periplasm] | several | - | WP_035346707.1 | -
LEUtex: L-leucine transport via diffusion (extracellular to periplasm) | L-Leucine [extracellular space] <-> L-Leucine [periplasm] | several | - | WP_035346707.1 | -
MALtex: Malate transport via diffusion (extracellular to periplasm) | L-Malate [extracellular space] <-> L-Malate [periplasm] | several | - | - | -
MELIBtex: Melibiose transport via diffusion (extracellular to periplasm) | Melibiose [extracellular space] <-> Melibiose [periplasm] | several | - | - | -
MEOHtex: Methanol transport via diffusion (extracellular to periplasm) | Methanol [extracellular space] <-> Methanol [periplasm] | several | - | WP_035346707.1 | -
MG2tex: Magnesium (Mg+2) transport via diffusion (extracellular to periplasm) | Magnesium [extracellular space] <-> Magnesium [periplasm] | several | - | WP_035346707.1 | -
MOBDtex: Molybdate transport via diffusion (extracellular to periplasm) | Molybdate [extracellular space] <-> Molybdate [periplasm] | several | - | WP_035346707.1 | -
MSO3tex: Methanesulfonate transport via diffusion (extracellular to periplasm) | Methanesulfonate [extracellular space] <-> Methanesulfonate [periplasm] | several | - | WP_035346707.1 | -
NAtex: Sodium transport via diffusion (extracellular to periplasm) | Sodium [extracellular space] <-> Sodium [periplasm] | several | - | WP_035346707.1 | -
NH4tex: Ammonia transport via diffusion (extracellular to periplasm) | Ammonium [extracellular space] <-> Ammonium [periplasm] | several | - | WP_035346707.1 (can also be spontaneous) | -
NI2tex: Nickel transport via diffusion (extracellular to periplasm) | Nickel [extracellular space] <-> Nickel [periplasm] | several | - | WP_035346707.1 | -
NO2tex: Nitrite transport via diffusion (extracellular to periplasm) | Nitrite [extracellular space] <-> Nitrite [periplasm] | several | - | WP_035346707.1 | -
NO3tex: Nitrate transport via diffusion (extracellular to periplasm) | Nitrate [extracellular space] <-> Nitrate [periplasm] | several | - | WP_035346707.1 | -
PItex: Phosphate transport via diffusion (extracellular to periplasm) | Phosphate [extracellular space] <-> Phosphate [periplasm] | several | - | WP_035346707.1 | -
PPAtex: Propionate transport via diffusion | Propionate (n-C3:0) [extracellular space] <-> Propionate (n-C3:0) [periplasm] | several | - | WP_035346707.1 | -
PYRtex: Pyruvate transport via diffusion (extracellular to periplasm) | Pyruvate [extracellular space] <-> Pyruvate [periplasm] | several | - | WP_035346707.1 | -
RAFFtex: Raffinose transport transport via diffusion extracellular to periplasm | Raffinose [extracellular space] <-> Raffinose [periplasm] | several | - | WP_035339805.1 or WP_035347642.1 | -
RIBtex: Ribose transport via diffusion (extracellular to periplasm) | D-Ribose [extracellular space] <-> D-Ribose [periplasm] | several | - | - | -
SALCNtex: Salicin transport transport via diffusion extracellular to periplasm | Salicin [extracellular space] <-> Salicin [periplasm] | several | - | WP_035339805.1 or WP_035347642.1 | -
SO3tex: Sulfite transport via diffusion (extracellular to periplasm) | Sulfite [extracellular space] <-> Sulfite [periplasm] | several | - | WP_035346707.1 | -
SO4tex: Sulfate transport via diffusion (extracellular to periplasm) | Sulfate [extracellular space] <-> Sulfate [periplasm] | several | - | WP_035346707.1 | -
TETtex: Tetrathionate transport via diffusion extracellular to periplasm | Tetrathionate [extracellular space] <-> Tetrathionate [periplasm] | several | - | WP_035339805.1 | -
TSULtex: Thiosulfate transport via diffusion (extracellular to periplasm) | Thiosulfate [extracellular space] <-> Thiosulfate [periplasm] | several | - | WP_035346707.1 | -
VALtex: L-valine transport via diffusion (extracellular to periplasm) | L-Valine [extracellular space] <-> L-Valine [periplasm] | several | - | WP_035346707.1 | -
XYLUtex: L-xylulose transport via diffusion (extracellular to periplasm) | L-Xylulose [extracellular space] <-> L-Xylulose [periplasm] | several | - | - | -

Genes: WP_035346707.1, WP_035339805.1, WP_035347642.1